Purine salvage in Opitutus terrae PB90-1

Genome GCF_000019965.1 (Verrucomicrobiota); 2 of 5 orthologous groups present.

- XapA, Purine nucleoside phosphorylase (COG0005; EC 2.4.2.1): OTER_RS09755 (WP_012374745.1, 232 aa)
- HptA, Hypoxanthine-guanine phosphoribosyltransferase (COG0634; EC 2.4.2.8): OTER_RS18265 (WP_012376423.1, 195 aa)
Not found in this genome: DeoD (COG0813), Apt (COG0503), Hpt1 (COG2236)
